L-methionine biosynthesis via de novo pathway in Litoreibacter roseus

Class: Amino-acid biosynthesis. Proteins placed by automatic annotation (unreviewed entries).

Sub-pathway: L-homocysteine from O-succinyl-L-homoserine
Step 1 of 1. Genes: metZ (KIN_30190, A0A6N6JIN1)
  O-succinyl-L-homoserine + hydrogen sulfide = L-homocysteine + succinate [RHEA:27826]

Sub-pathway: L-homoserine from L-aspartate
Step 1 of 3: aspartate kinase (EC 2.7.2.4). Genes: KIN_23900 (A0A6N6JGF8)
  L-aspartate + ATP = 4-phospho-L-aspartate + ADP [RHEA:23776]
Step 2 of 3: aspartate-semialdehyde dehydrogenase (EC 1.2.1.11). Genes: asd (KIN_17780, A0A6N6JEZ8)
  L-aspartate 4-semialdehyde + phosphate + NADP(+) = 4-phospho-L-aspartate + NADPH + H(+) [RHEA:24284]

Sub-pathway: O-acetyl-L-homoserine from L-homoserine
Step 1 of 1: homoserine O-acetyltransferase (EC 2.3.1.31). Genes: metA (KIN_07900, A0A6N6JC39)
  L-homoserine + acetyl-CoA = O-acetyl-L-homoserine + CoA [RHEA:13701]

Not placed at a step:
Other members. Genes: KIN_25050 (A0A6N6JGH1)
